One subsystem of AGORA2 Photorhabdus luminescens BA1, a genome-scale metabolic model of Photorhabdus luminescens BA1, version 2.01: 7 reactions and 6 genes.
Reactions are grouped by the subsystem they have in other AGORA2 strains.

1. N-acetylglutamate synthase, EC 2.3.1.1
   Acetyl-CoA + L-glutamate → N-acetyl-L-glutamate(2-) + CoA + H+  (cytoplasm)
   Genes: BA1DRAFT_RS16710

2. Acetylornithine deacetylase, reversible, EC 3.5.1.14, 3.5.1.16
   N(2)-acetyl-L-ornithine + H2O ⇌ Acetate + Ornithine  (cytoplasm)
   Genes: BA1DRAFT_RS19395

3. ornithine carbamoyltransferase, EC 2.1.3.3
   Carbamoyl phosphate + Ornithine ⇌ L-citrulline + H+ + phosphate  (cytoplasm)
   Genes: BA1DRAFT_RS19200

4. N-acetyl-g-glutamyl-phosphate reductase, EC 1.2.1.38
   2-acetamido-5-oxopentanoate + NADP+ + phosphate ⇌ N-acetyl-L-gamma-glutamyl phosphate(3-) + H+ + NADPH  (cytoplasm)
   Genes: BA1DRAFT_RS19400

5. Arginase, EC 3.5.3.1
   L-arginine + H2O → Ornithine + Urea  (cytoplasm)
   Genes: BA1DRAFT_RS13205

6. L-Glutamate 5-Semialdehyde Dehydratase (Spontaneous)
   L-Glutamate 5-semialdehyde → 1-Pyrroline-5-carboxylate + H2O + H+  (cytoplasm)

7. Spermidine Synthase, EC 2.5.1.16
   S-Adenosylmethioninamine + Putrescine → 5-Methylthioadenosine + H+ + Spermidine  (cytoplasm)
   Genes: BA1DRAFT_RS19485

Subsystem: Urea cycle